CoA synthesis in Shigella sonnei FDAARGOS 71
Subsystem of AGORA2 Shigella sonnei FDAARGOS 71, a genome-scale metabolic model of Shigella sonnei FDAARGOS 71, version 2.01. It holds 11 reactions and 10 genes.

- 3-methyl-2-oxobutanoate + H2O + 5,10-Methylenetetrahydrofolate → 2-Dehydropantoate + 5,6,7,8-Tetrahydrofolate in the cytosol. 3-methyl-2-oxobutanoate hydroxymethyltransferase (EC 2.1.2.11), encoded by Shigella_sonnei_FDAARGOS_71__.RAST.CDS.2696. MetaNetX MNXR3626.
- 2-Dehydropantoate + H+ + NADPH ⇌ NADP+ + (R)-Pantoate in the cytosol. 2 dehydropantoate 2 reductase (EC 1.1.1.169), encoded by Shigella_sonnei_FDAARGOS_71__.RAST.CDS.1897 or Shigella_sonnei_FDAARGOS_71__.RAST.CDS.2972. MetaNetX MNXR1788.
- beta-alanine + ATP + (R)-Pantoate → AMP + H+ + (R)-Pantothenate + Diphosphate in the cytosol. pantothenate synthase (EC 6.3.2.1), encoded by Shigella_sonnei_FDAARGOS_71__.RAST.CDS.2695. MetaNetX MNXR4088.
- ATP + (R)-Pantothenate → D-4-Phosphopantothenate + ADP + H+ in the cytosol. Pantothenate Kinase (EC 2.7.1.33), encoded by Shigella_sonnei_FDAARGOS_71__.RAST.CDS.2117. Rhea 16376; KEGG R03018; MetaNetX MNXR103050.
- D-4-Phosphopantothenate + ATP + L-cysteine → N-((R)-4-Phosphopantothenoyl)-L-cysteine + AMP + H+ + Diphosphate in the cytosol. Phosphopantothenate-Cysteine Ligase (EC 6.3.2.-, 6.3.2.5), encoded by Shigella_sonnei_FDAARGOS_71__.RAST.CDS.1691. Rhea 25159; KEGG R04230; MetaNetX MNXR103120.
- N-((R)-4-Phosphopantothenoyl)-L-cysteine + H+ → CO2 + Pantetheine 4-phosphate in the cytosol. Phosphopantothenoylcysteine Decarboxylase (EC 4.1.1.36), encoded by Shigella_sonnei_FDAARGOS_71__.RAST.CDS.1691 and Shigella_sonnei_FDAARGOS_71__.RAST.CDS.1691. Rhea 16796; KEGG R03269; MetaNetX MNXR103098.
- ATP + H+ + Pantetheine 4-phosphate → Dephospho-CoA + Diphosphate in the cytosol. Phosphopantetheine Adenylyltransferase (Ec 2.7.7.3), encoded by Shigella_sonnei_FDAARGOS_71__.RAST.CDS.1698. MetaNetX MNXR4514.
- ATP + Dephospho-CoA → ADP + CoA + H+ in the cytosol. Dephospho Coenzyme A Kinase (EC 2.7.1.24), encoded by Shigella_sonnei_FDAARGOS_71__.RAST.CDS.2665. Rhea 18248; KEGG R00130; MetaNetX MNXR97762.
- D-4-Phosphopantothenate + CTP + L-cysteine → N-((R)-4-Phosphopantothenoyl)-L-cysteine + CMP + H+ + Diphosphate in the cytosol. (R)-4-Phosphopantothenate:L-Cysteine Ligase Ec:6.3.2.5, encoded by Shigella_sonnei_FDAARGOS_71__.RAST.CDS.1691. MetaNetX MNXR4400.
- apoprotein + CoA → acyl carrier protein + H+ + adenosine 3,5-bismonophosphate(4-) in the cytosol. acyl-carrier protein synthase (EC 2.7.8.7), encoded by Shigella_sonnei_FDAARGOS_71__.RAST.CDS.532. MetaNetX MNXR81542.
- acyl carrier protein + H2O → apoprotein + H+ + Pantetheine 4-phosphate in the cytosol. [acyl-carrier-protein] phosphodiesterase (EC 3.1.4.14), encoded by Shigella_sonnei_FDAARGOS_71__.RAST.CDS.2951. MetaNetX MNXR81549.

Genes: Shigella_sonnei_FDAARGOS_71__.RAST.CDS.532, Shigella_sonnei_FDAARGOS_71__.RAST.CDS.2951, Shigella_sonnei_FDAARGOS_71__.RAST.CDS.2665, Shigella_sonnei_FDAARGOS_71__.RAST.CDS.1897, Shigella_sonnei_FDAARGOS_71__.RAST.CDS.2972, Shigella_sonnei_FDAARGOS_71__.RAST.CDS.2696, Shigella_sonnei_FDAARGOS_71__.RAST.CDS.2695, Shigella_sonnei_FDAARGOS_71__.RAST.CDS.2117, Shigella_sonnei_FDAARGOS_71__.RAST.CDS.1691, Shigella_sonnei_FDAARGOS_71__.RAST.CDS.1698